EMBL GEMs Facklamia ignava CCUG 37419: Arginine and proline metabolism
Organism: Facklamia ignava CCUG 37419
6 reactions and 4 genes.
The model file names no subsystems; reactions are grouped by the subsystem or pathway that their identifiers have in BiGG, VMH, KEGG or MetaCyc, so a group may be only a fragment of its pathway.

1. Adenosylmethionine decarboxylase, EC 4.1.1.50
   S-Adenosyl-L-methionine + H+ -> S-Adenosylmethioninamine + CO2  (cytosol)

2. Spermidine synthase, EC 2.5.1.16
   S-Adenosylmethioninamine + Putrescine -> 5-Methylthioadenosine + H+ + Spermidine  (cytosol)

3. Methylthioadenosine nucleosidase, EC 3.2.2.9
   5-Methylthioadenosine + H2O -> 5-Methylthio-D-ribose + Adenine  (cytosol)
   Genes: WP_006701076.1

4. Aminopeptidase (pro-gly)
   H2O + L-Prolinylglycine -> Glycine + L-Proline  (cytosol)
   Genes: WP_083857136.1

5. Ornithine carbamoyltransferase, EC 2.1.3.3
   Carbamoyl phosphate + Ornithine <-> L-Citrulline + H+ + Phosphate  (cytosol)
   Genes: WP_006701242.1

6. Succinate-semialdehyde dehydrogenase (NADP), EC 1.2.1.79
   H2O + NADP+ + Succinic semialdehyde -> 2 H+ + NADPH + Succinate  (cytosol)
   Genes: WP_006701854.1

Genes: WP_083857136.1, WP_006701076.1, WP_006701242.1, WP_006701854.1